# RNA processing > RNA modification > tRNA-derived fragment biogenesis

Organism: Panicum hallii
Source: MapMan bin assignment (PLAZA 5.0)

RNA processing > RNA modification > tRNA-derived fragment biogenesis > T2-type RNase (RNS) (8):
Pahal.2G346800, Pahal.2G347000, Pahal.2G456600, Pahal.2G456700, Pahal.2G456800, Pahal.5G057600, Pahal.5G057700, Pahal.6G213300

Identifier: 16.5.11
Parent bin: RNA processing > RNA modification
Child terms with annotated genes: RNA processing > RNA modification > tRNA-derived fragment biogenesis > T2-type RNase (RNS) (8)
